Selenocysteinyl-tRNA(Sec) biosynthesis in Palleronia pelagia

Class: Aminoacyl-tRNA biosynthesis. Proteins placed by automatic annotation (unreviewed entries).

Sub-pathway: L-seryl-tRNA(Sec) from L-serine and tRNA(Sec)
Step 1 of 1: serine--tRNA ligase (EC 6.1.1.11). Genes: serS (SAMN04488011_101502, A0A1H8B9U4)
  tRNA(Ser) + L-serine + ATP = L-seryl-tRNA(Ser) + AMP + diphosphate + H(+) [RHEA:12292]
  tRNA(Sec) + L-serine + ATP = L-seryl-tRNA(Sec) + AMP + diphosphate + H(+) [RHEA:42580]
